L-methionine biosynthesis via salvage pathway in Theobroma umbraticum

Class: Amino-acid biosynthesis. Proteins placed by automatic annotation (unreviewed entries).

Sub-pathway: L-methionine from S-methyl-5-thio-alpha-D-ribose 1-phosphate
Step 1 of 6: S-methyl-5-thioribose-1-phosphate isomerase (EC 5.3.1.23). Genes: LOC110411009 (A0A6J0ZQ06)
  5-(methylsulfanyl)-alpha-D-ribose 1-phosphate = 5-(methylsulfanyl)-D-ribulose 1-phosphate [RHEA:19989]
Step 3 of 6: acireductone synthase (EC 3.1.3.77); methylthioribulose 1-phosphate dehydratase (EC 4.2.1.109). Genes: LOC110419771 (A0A6J1AMV8), LOC110421171 (A0A6J1AT17)
  5-methylsulfanyl-2,3-dioxopentyl phosphate + H2O = 1,2-dihydroxy-5-(methylsulfanyl)pent-1-en-3-one + phosphate [RHEA:21700]
  5-(methylsulfanyl)-D-ribulose 1-phosphate = 5-methylsulfanyl-2,3-dioxopentyl phosphate + H2O [RHEA:15549]
Step 5 of 6: acireductone dioxygenase (Ni(2+)-requiring) (EC 1.13.11.53); acireductone dioxygenase (Fe(2+)-requiring) (EC 1.13.11.54). Genes: LOC110421061 (A0A6J1AT87), LOC110421060 (A0A6J1ATN0)
  1,2-dihydroxy-5-(methylsulfanyl)pent-1-en-3-one + O2 = 3-(methylsulfanyl)propanoate + CO + formate + 2 H(+) [RHEA:14161]
  1,2-dihydroxy-5-(methylsulfanyl)pent-1-en-3-one + O2 = 4-methylsulfanyl-2-oxobutanoate + formate + 2 H(+) [RHEA:24504]
Step 5 of 6: acireductone dioxygenase (Fe(2+)-requiring) (EC 1.13.11.54); acireductone dioxygenase (Ni(2+)-requiring) (EC 1.13.11.53). Genes: LOC110421060 (A0A6J1ASM2)
  1,2-dihydroxy-5-(methylsulfanyl)pent-1-en-3-one + O2 = 4-methylsulfanyl-2-oxobutanoate + formate + 2 H(+) [RHEA:24504]
  1,2-dihydroxy-5-(methylsulfanyl)pent-1-en-3-one + O2 = 3-(methylsulfanyl)propanoate + CO + formate + 2 H(+) [RHEA:14161]
